One subsystem of EMBL GEMs Cloacibacillus porcorum CL 84, a genome-scale metabolic model of Cloacibacillus porcorum CL 84: 114 reactions and 15 genes.
The model file names no subsystems; reactions are grouped by the subsystem or pathway that their identifiers have in BiGG, VMH, KEGG or MetaCyc, so a group may be only a fragment of its pathway.

- Dodecanoyl-ACP (n-C12:0ACP) + H+ + Phosphate → Acyl carrier protein + Dodecanoly-phosphate (n-C12:0) in the cytosol. Acyl-(acyl carrier protein):phosphate acyltransferase (C12:0), encoded by plsX [WP_066744116_1].
- Dodecanoly-phosphate (n-C12:0) + Glycerol 3-phosphate → 1-dodecanoyl-sn-glycerol 3-phosphate + H+ + Phosphate in the cytosol. Acyl-phosphate:glycerol-3-phosphate acyltransferase (C12:0), encoded by plsY [WP_066745689_1].
- 1-dodecanoyl-sn-glycerol 3-phosphate + Dodecanoyl-ACP (n-C12:0ACP) → Acyl carrier protein + 1,2-didodecanoyl-sn-glycerol 3-phosphate in the cytosol. 1-tetradecanoyl-sn-glycerol 3-phosphate O-acyltransferase (n-C12:0) (EC 2.3.1.51), no gene assigned.
- CTP + H+ + 1,2-didodecanoyl-sn-glycerol 3-phosphate → CDP-1,2-didodecanoylglycerol + Diphosphate in the cytosol. CDP-diacylglycerol synthetase (n-C12:0) (EC 2.7.7.41), encoded by BED41_RS06335 [WP_066744169_1] or WP_084002339.1.
- CDP-1,2-didodecanoylglycerol + Glycerol 3-phosphate → CMP + H+ + Phosphatidylglycerophosphate (didodecanoyl, n-C12:0) in the cytosol. Phosphatidylglycerol synthase (n-C12:0) (EC 2.7.8.5), encoded by pgsA [WP_066745684_1].
- H2O + Phosphatidylglycerophosphate (didodecanoyl, n-C12:0) → Phosphatidylglycerol (didodecanoyl, n-C12:0) + Phosphate in the cytosol. Phosphatidylglycerol phosphate phosphatase (n-C14:0) (EC 3.1.3.27), encoded by BED41_RS04690 [WP_084002255_1].
- CDP-1,2-didodecanoylglycerol + L-Serine → CMP + H+ + Phosphatidylserine (didodecanoyl, n-C12:0) in the cytosol. Phosphatidylserine syntase (n-C12:0) (EC 2.7.8.8), encoded by pssA [WP_066743819_1].
- H+ + Phosphatidylserine (didodecanoyl, n-C12:0) → CO2 + Phosphatidylethanolamine (didodecanoyl, n-C12:0) in the cytosol. Phosphatidylserine decarboxylase (n-C12:0) (EC 4.1.1.65), encoded by BED41_RS05310 [WP_066743817_1].
- H+ + Myristoyl-ACP (n-C14:0ACP) + Phosphate → Acyl carrier protein + Tetradecanoyl-phosphate (n-C14:0) in the cytosol. Acyl-(acyl carrier protein):phosphate acyltransferase (C14:0), encoded by plsX [WP_066744116_1].
- Glycerol 3-phosphate + Tetradecanoyl-phosphate (n-C14:0) → 1-tetradecanoyl-sn-glycerol 3-phosphate + H+ + Phosphate in the cytosol. Acyl-phosphate:glycerol-3-phosphate acyltransferase (C14:0), encoded by plsY [WP_066745689_1].
- 1-tetradecanoyl-sn-glycerol 3-phosphate + Myristoyl-ACP (n-C14:0ACP) → Acyl carrier protein + 1,2-ditetradecanoyl-sn-glycerol 3-phosphate in the cytosol. 1-tetradecanoyl-sn-glycerol 3-phosphate O-acyltransferase (n-C14:0) (EC 2.3.1.51), no gene assigned.
- CTP + H+ + 1,2-ditetradecanoyl-sn-glycerol 3-phosphate → CDP-1,2-ditetradecanoylglycerol + Diphosphate in the cytosol. CDP-diacylglycerol synthetase (n-C14:0) (EC 2.7.7.41), encoded by BED41_RS06335 [WP_066744169_1] or WP_084002339.1.
- CDP-1,2-ditetradecanoylglycerol + Glycerol 3-phosphate → CMP + H+ + Phosphatidylglycerophosphate (ditetradecanoyl, n-C14:0) in the cytosol. Phosphatidylglycerol synthase (n-C14:0), encoded by pgsA [WP_066745684_1].
- CDP-1,2-ditetradecanoylglycerol + L-Serine → CMP + H+ + Phosphatidylserine (ditetradecanoyl, n-C14:0) in the cytosol. Phosphatidylserine syntase (n-C14:0), encoded by pssA [WP_066743819_1].
- H+ + Phosphatidylserine (ditetradecanoyl, n-C14:0) → CO2 + Phosphatidylethanolamine (ditetradecanoyl, n-C14:0) in the cytosol. Phosphatidylserine decarboxylase (n-C14:0), encoded by BED41_RS05310 [WP_066743817_1].
- H+ + Phosphate + Cis-tetradec-7-enoyl-[acyl-carrier protein] (n-C14:1) → Acyl carrier protein + Tetradecanoyl-phosphate (n-C14:1) in the cytosol. Acyl-(acyl carrier protein):phosphate acyltransferase (C14:1), encoded by plsX [WP_066744116_1].
- Glycerol 3-phosphate + Tetradecanoyl-phosphate (n-C14:1) → 1-tetradec-7-enoyl-sn-glycerol 3-phosphate + H+ + Phosphate in the cytosol. Acyl-phosphate:glycerol-3-phosphate acyltransferase (C14:1), encoded by plsY [WP_066745689_1].
- 1-tetradec-7-enoyl-sn-glycerol 3-phosphate + Cis-tetradec-7-enoyl-[acyl-carrier protein] (n-C14:1) → Acyl carrier protein + 1,2-ditetradec-7-enoyl-sn-glycerol 3-phosphate in the cytosol. 1-tetradec-7-enoyl-sn-glycerol 3-phosphate O-acyltransferase (n-C14:1) (EC 2.3.1.51), no gene assigned.
- CTP + H+ + 1,2-ditetradec-7-enoyl-sn-glycerol 3-phosphate → CDP-1,2-ditetradec-7-enoylglycerol + Diphosphate in the cytosol. CDP-diacylglycerol synthetase (n-C14:1) (EC 2.7.7.41), encoded by WP_084002339.1.
- CDP-1,2-ditetradec-7-enoylglycerol + Glycerol 3-phosphate → CMP + H+ + Phosphatidylglycerophosphate (ditetradec-7-enoyl, n-C14:1) in the cytosol. Phosphatidylglycerol synthase (n-C14:1), no gene assigned.
- H2O + Phosphatidylglycerophosphate (ditetradec-7-enoyl, n-C14:1) → Phosphatidylglycerol (ditetradec-7-enoyl, n-C14:1) + Phosphate in the cytosol. Phosphatidylglycerol phosphate phosphatase (n-C14:1), encoded by BED41_RS04690 [WP_084002255_1].
- H+ + Palmitoyl-ACP (n-C16:0ACP) + Phosphate → Acyl carrier protein + Hexadecanoyl-phosphate (n-C16:0) in the cytosol. Acyl-(acyl carrier protein):phosphate acyltransferase (C16:0), encoded by plsX [WP_066744116_1].
- Glycerol 3-phosphate + Hexadecanoyl-phosphate (n-C16:0) → 1-hexadecanoyl-sn-glycerol 3-phosphate + H+ + Phosphate in the cytosol. Acyl-phosphate:glycerol-3-phosphate acyltransferase (C16:0), encoded by plsY [WP_066745689_1].
- 1-hexadecanoyl-sn-glycerol 3-phosphate + Palmitoyl-ACP (n-C16:0ACP) → Acyl carrier protein + 1,2-dihexadecanoyl-sn-glycerol 3-phosphate in the cytosol. 1-hexadecanoyl-sn-glycerol 3-phosphate O-acyltransferase (n-C16:0) (EC 2.3.1.51), encoded by BED41_RS01740 [WP_066742292_1].
- CTP + H+ + 1,2-dihexadecanoyl-sn-glycerol 3-phosphate → CDP-1,2-dihexadecanoylglycerol + Diphosphate in the cytosol. CDP-diacylglycerol synthetase (n-C16:0) (EC 2.7.7.41), encoded by BED41_RS06335 [WP_066744169_1] or WP_084002339.1.
- CDP-1,2-dihexadecanoylglycerol + Glycerol 3-phosphate → CMP + H+ + Phosphatidylglycerophosphate (dihexadecanoyl, n-C16:0) in the cytosol. Phosphatidylglycerol synthase (n-C16:0) (EC 2.7.8.5), encoded by pgsA [WP_066745684_1].
- CDP-1,2-dihexadecanoylglycerol + L-Serine → CMP + H+ + Phosphatidylserine (dihexadecanoyl, n-C16:0) in the cytosol. Phosphatidylserine syntase (n-C16:0) (EC 2.7.8.8), encoded by pssA [WP_066743819_1].
- H+ + Phosphatidylserine (dihexadecanoyl, n-C16:0) → CO2 + Phosphatidylethanolamine (dihexadecanoyl, n-C16:0) in the cytosol. Phosphatidylserine decarboxylase (n-C16:0) (EC 4.1.1.65), encoded by BED41_RS05310 [WP_066743817_1].
- H+ + Cis-hexadec-9-enoyl-[acyl-carrier protein] (n-C16:1) + Phosphate → Acyl carrier protein + Hexadecanoyl-phosphate (n-C16:1) in the cytosol. Acyl-(acyl carrier protein):phosphate acyltransferase (C16:1), encoded by plsX [WP_066744116_1].
- Glycerol 3-phosphate + Hexadecanoyl-phosphate (n-C16:1) → 1-hexadec-9-enoyl-sn-glycerol 3-phosphate + H+ + Phosphate in the cytosol. Acyl-phosphate:glycerol-3-phosphate acyltransferase (C16:1), encoded by plsY [WP_066745689_1].
- 1-hexadec-9-enoyl-sn-glycerol 3-phosphate + Cis-hexadec-9-enoyl-[acyl-carrier protein] (n-C16:1) → Acyl carrier protein + 1,2-dihexadec-9-enoyl-sn-glycerol 3-phosphate in the cytosol. 1-hexadec-7-enoyl-sn-glycerol 3-phosphate O-acyltransferase (n-C16:1) (EC 2.3.1.51), encoded by BED41_RS01740 [WP_066742292_1].
- CTP + H+ + 1,2-dihexadec-9-enoyl-sn-glycerol 3-phosphate → CDP-1,2-dihexadec-9-enoylglycerol + Diphosphate in the cytosol. CDP-diacylglycerol synthetase (n-C16:1) (EC 2.7.7.41), encoded by BED41_RS06335 [WP_066744169_1] or WP_084002339.1.
- CDP-1,2-dihexadec-9-enoylglycerol + Glycerol 3-phosphate → CMP + H+ + Phosphatidylglycerophosphate (dihexadec-9-enoyl, n-C16:1) in the cytosol. Phosphatidylglycerol synthase (n-C16:1) (EC 2.7.8.5), encoded by pgsA [WP_066745684_1].
- H2O + Phosphatidylglycerophosphate (dihexadec-9-enoyl, n-C16:1) → Phosphatidylglycerol (dihexadec-9-enoyl, n-C16:1) + Phosphate in the cytosol. Phosphatidylglycerol phosphate phosphatase (n-C16:1) (EC 3.1.3.27), encoded by BED41_RS04690 [WP_084002255_1].
- CDP-1,2-dihexadec-9-enoylglycerol + L-Serine → CMP + H+ + Phosphatidylserine (dihexadec-9-enoyl, n-C16:1) in the cytosol. Phosphatidylserine syntase (n-C16:1) (EC 2.7.8.8), encoded by pssA [WP_066743819_1].
- H+ + Phosphatidylserine (dihexadec-9-enoyl, n-C16:1) → CO2 + Phosphatidylethanolamine (dihexadec-9enoyl, n-C16:1) in the cytosol. Phosphatidylserine decarboxylase (n-C16:1) (EC 4.1.1.65), encoded by BED41_RS05310 [WP_066743817_1].
- H+ + Octadecanoyl-ACP (n-C18:0ACP) + Phosphate → Acyl carrier protein + Octadecanoyl-phosphate (n-C18:0) in the cytosol. Acyl-(acyl carrier protein):phosphate acyltransferase (C18:0), encoded by plsX [WP_066744116_1].
- Glycerol 3-phosphate + Octadecanoyl-phosphate (n-C18:0) → 1-octadecanoyl-sn-glycerol 3-phosphate + H+ + Phosphate in the cytosol. Acyl-phosphate:glycerol-3-phosphate acyltransferase (C18:0), encoded by plsY [WP_066745689_1].
- 1-octadecanoyl-sn-glycerol 3-phosphate + Octadecanoyl-ACP (n-C18:0ACP) → Acyl carrier protein + 1,2-dioctadecanoyl-sn-glycerol 3-phosphate in the cytosol. 1-octadecanoyl-sn-glycerol 3-phosphate O-acyltransferase (n-C18:0) (EC 2.3.1.51), encoded by BED41_RS01740 [WP_066742292_1].
- CTP + H+ + 1,2-dioctadecanoyl-sn-glycerol 3-phosphate → CDP-1,2-dioctadecanoylglycerol + Diphosphate in the cytosol. CDP-diacylglycerol synthetase (n-C18:0) (EC 2.7.7.41), encoded by BED41_RS06335 [WP_066744169_1] or WP_084002339.1.
- CDP-1,2-dioctadecanoylglycerol + Glycerol 3-phosphate → CMP + H+ + Phosphatidylglycerophosphate (dioctadecanoyl, n-C18:0) in the cytosol. Phosphatidylglycerol synthase (n-C18:0) (EC 2.7.8.5), encoded by pgsA [WP_066745684_1].
- CDP-1,2-dioctadecanoylglycerol + L-Serine → CMP + H+ + Phosphatidylserine (dioctadecanoyl, n-C18:0) in the cytosol. Phosphatidylserine syntase (n-C18:0) (EC 2.7.8.8), encoded by pssA [WP_066743819_1].
- H+ + Phosphatidylserine (dioctadecanoyl, n-C18:0) → CO2 + Phosphatidylethanolamine (dioctadecanoyl, n-C18:0) in the cytosol. Phosphatidylserine decarboxylase (n-C18:0) (EC 4.1.1.65), encoded by BED41_RS05310 [WP_066743817_1].
- H+ + Cis-octadec-11-enoyl-[acyl-carrier protein] (n-C18:1) + Phosphate → Acyl carrier protein + Octadecanoyl-phosphate (n-C18:1) in the cytosol. Acyl-(acyl carrier protein):phosphate acyltransferase (C18:1), encoded by plsX [WP_066744116_1].
- Glycerol 3-phosphate + Octadecanoyl-phosphate (n-C18:1) → 1-octadec-11-enoyl-sn-glycerol 3-phosphate + H+ + Phosphate in the cytosol. Acyl-phosphate:glycerol-3-phosphate acyltransferase (C18:1), encoded by plsY [WP_066745689_1].
- 1-octadec-11-enoyl-sn-glycerol 3-phosphate + Cis-octadec-11-enoyl-[acyl-carrier protein] (n-C18:1) → Acyl carrier protein + 1,2-dioctadec-11-enoyl-sn-glycerol 3-phosphate in the cytosol. 1-octadec-7-enoyl-sn-glycerol 3-phosphate O-acyltransferase (n-C18:1) (EC 2.3.1.51), encoded by BED41_RS01740 [WP_066742292_1].
- CTP + H+ + 1,2-dioctadec-11-enoyl-sn-glycerol 3-phosphate → CDP-1,2-dioctadec-11-enoylglycerol + Diphosphate in the cytosol. CDP-diacylglycerol synthetase (n-C18:1) (EC 2.7.7.41), encoded by BED41_RS06335 [WP_066744169_1] or WP_084002339.1.
- CDP-1,2-dioctadec-11-enoylglycerol + Glycerol 3-phosphate → CMP + H+ + Phosphatidylglycerophosphate (dioctadec-11-enoyl, n-C18:1) in the cytosol. Phosphatidylglycerol synthase (n-C18:1) (EC 2.7.8.5), encoded by pgsA [WP_066745684_1].
- H2O + Phosphatidylglycerophosphate (dioctadec-11-enoyl, n-C18:1) → Phosphatidylglycerol (dioctadec-11-enoyl, n-C18:1) + Phosphate in the cytosol. Phosphatidylglycerol phosphate phosphatase (n-C18:1) (EC 3.1.3.27), encoded by BED41_RS04690 [WP_084002255_1].
- CDP-1,2-dioctadec-11-enoylglycerol + L-Serine → CMP + H+ + Phosphatidylserine (dioctadec-11-enoyl, n-C18:1) in the cytosol. Phosphatidylserine syntase (n-C18:1) (EC 2.7.8.8), encoded by pssA [WP_066743819_1].
- H+ + Phosphatidylserine (dioctadec-11-enoyl, n-C18:1) → CO2 + Phosphatidylethanolamine (dioctadec-11-enoyl, n-C18:1) in the cytosol. Phosphatidylserine decarboxylase (n-C18:1) (EC 4.1.1.65), encoded by BED41_RS05310 [WP_066743817_1].
- Acetol + H+ + NADH → (R)-Propane-1,2-diol + NAD+ in the cytosol. Aldose reductase (acetol), encoded by BED41_RS11615 [WP_066746403_1].
- 1,2-Diacyl-sn-glycerol (didodecanoyl, n-C12:0) + ATP → ADP + H+ + 1,2-didodecanoyl-sn-glycerol 3-phosphate in the cytosol. Diacylglycerol kinase (n-C12:0), encoded by BED41_RS08190 [WP_066744754_1].
- 1,2-Diacyl-sn-glycerol (dihexadec-9-enoyl, n-C16:1) + ATP → ADP + H+ + 1,2-dihexadec-9-enoyl-sn-glycerol 3-phosphate in the cytosol. Diacylglycerol kinase (n-C16:1), encoded by BED41_RS08190 [WP_066744754_1].
- 1,2-Diacyl-sn-glycerol (dioctadec-11-enoyl, n-C18:1) + ATP → ADP + H+ + 1,2-dioctadec-11-enoyl-sn-glycerol 3-phosphate in the cytosol. Diacylglycerol kinase (n-C18:1), encoded by BED41_RS08190 [WP_066744754_1].
- 2-Acyl-sn-glycero-3-phosphoethanolamine (n-C12:0) + H2O → Dodecanoate (n-C12:0) + Sn-Glycero-3-phosphoethanolamine + H+ in the cytosol. Lysophospholipase L2 (2-acylglycerophosphoethanolamine, n-C12:0), no gene assigned.
- 2-Acyl-sn-glycero-3-phosphoethanolamine (n-C12:0) + ATP + Dodecanoate (n-C12:0) → AMP + Phosphatidylethanolamine (didodecanoyl, n-C12:0) + Diphosphate in the cytosol. 2-acyl-glycerophospho-ethanolamine acyltransferase (n-C12:0), encoded by WP_084002169.1 or WP_084002245.1.
- 2-Acyl-sn-glycero-3-phosphoglycerol (n-C12:0) + ATP + Dodecanoate (n-C12:0) → AMP + Phosphatidylglycerol (didodecanoyl, n-C12:0) + Diphosphate in the cytosol. 2-acyl-glycerophospho-glycerol acyltransferase (n-C12:0), encoded by WP_084002169.1 or WP_084002245.1.
- Sn-Glycero-3-phosphoethanolamine + H2O → Ethanolamine + Glycerol 3-phosphate + H+ in the cytosol. Glycerophosphodiester phosphodiesterase (Glycerophosphoethanolamine) (EC 3.1.4.46), no gene assigned.
- Dodecanoyl-ACP (n-C12:0ACP) + Glycerol 3-phosphate → 1-dodecanoyl-sn-glycerol 3-phosphate + Acyl carrier protein in the cytosol. Glycerol-3-phosphate acyltransferase (C12:0) (EC 2.3.1.15), encoded by plsX [WP_066744116_1].
- Glycerol 3-phosphate + Myristoyl-ACP (n-C14:0ACP) → 1-tetradecanoyl-sn-glycerol 3-phosphate + Acyl carrier protein in the cytosol. Glycerol-3-phosphate acyltransferase (C14:0) (EC 2.3.1.15), encoded by plsX [WP_066744116_1].
- Glycerol 3-phosphate + Palmitoyl-ACP (n-C16:0ACP) → 1-hexadecanoyl-sn-glycerol 3-phosphate + Acyl carrier protein in the cytosol. Glycerol-3-phosphate acyltransferase (C16:0) (EC 2.3.1.15), encoded by plsX [WP_066744116_1].
- Glycerol 3-phosphate + Cis-hexadec-9-enoyl-[acyl-carrier protein] (n-C16:1) → 1-hexadec-9-enoyl-sn-glycerol 3-phosphate + Acyl carrier protein in the cytosol. Glycerol-3-phosphate acyltransferase (C16:1) (EC 2.3.1.15), encoded by plsX [WP_066744116_1].
- Glycerol 3-phosphate + Octadecanoyl-ACP (n-C18:0ACP) → 1-octadecanoyl-sn-glycerol 3-phosphate + Acyl carrier protein in the cytosol. Glycerol-3-phosphate acyltransferase (C18:0) (EC 2.3.1.15), encoded by plsX [WP_066744116_1].
- Glycerol 3-phosphate + Cis-octadec-11-enoyl-[acyl-carrier protein] (n-C18:1) → 1-octadec-11-enoyl-sn-glycerol 3-phosphate + Acyl carrier protein in the cytosol. Glycerol-3-phosphate acyltransferase (C18:1) (EC 2.3.1.15), encoded by plsX [WP_066744116_1].
- Glycerol 3-phosphate + NAD+ ⇌ Dihydroxyacetone phosphate + H+ + NADH in the cytosol. Glycerol-3-phosphate dehydrogenase (NAD) (EC 1.1.1.94), encoded by WP_066743835.1 or WP_066745676.1.
- 2-Acyl-sn-glycero-3-phosphoethanolamine (n-C14:0) + H2O → Sn-Glycero-3-phosphoethanolamine + H+ + Tetradecanoate (n-C14:0) in the cytosol. Lysophospholipase L2 (2-acylglycerophosphoethanolamine, n-C14:0), no gene assigned.
- 2-Acyl-sn-glycero-3-phosphoethanolamine (n-C14:0) + ATP + Tetradecanoate (n-C14:0) → AMP + Phosphatidylethanolamine (ditetradecanoyl, n-C14:0) + Diphosphate in the cytosol. 2-acyl-glycerophospho-ethanolamine acyltransferase (n-C14:0), encoded by WP_084002169.1 or WP_084002245.1.
- 2-Acyl-sn-glycero-3-phosphoglycerol (n-C14:0) + ATP + Tetradecanoate (n-C14:0) → AMP + Phosphatidylglycerol (ditetradecanoyl, n-C14:0) + Diphosphate in the cytosol. 2-acyl-glycerophospho-glycerol acyltransferase (n-C14:0), encoded by WP_084002169.1 or WP_084002245.1.
- 2-Acyl-sn-glycero-3-phosphoethanolamine (n-C16:0) + H2O → Sn-Glycero-3-phosphoethanolamine + H+ + Hexadecanoate (n-C16:0) in the cytosol. Lysophospholipase L2 (2-acylglycerophosphoethanolamine, n-C16:0) (EC 3.1.1.5), no gene assigned.
- 2-Acyl-sn-glycero-3-phosphoethanolamine (n-C16:0) + ATP + Hexadecanoate (n-C16:0) → AMP + Phosphatidylethanolamine (dihexadecanoyl, n-C16:0) + Diphosphate in the cytosol. 2-acyl-glycerophospho-ethanolamine acyltransferase (n-C16:0) (EC 2.3.1.40), encoded by WP_084002169.1 or WP_084002245.1.
- 2-Acyl-sn-glycero-3-phosphoglycerol (n-C16:0) + ATP + Hexadecanoate (n-C16:0) → AMP + Phosphatidylglycerol (dihexadecanoyl, n-C16:0) + Diphosphate in the cytosol. 2-acyl-glycerophospho-glycerol acyltransferase (n-C16:0), encoded by WP_084002169.1 or WP_084002245.1.
- 2-Acyl-sn-glycero-3-phosphoethanolamine (n-C18:0) + H2O → Sn-Glycero-3-phosphoethanolamine + H+ + Octadecanoate (n-C18:0) in the cytosol. Lysophospholipase L2 (2-acylglycerophosphoethanolamine, n-C18:0) (EC 3.1.1.5), no gene assigned.
- 2-Acyl-sn-glycero-3-phosphoethanolamine (n-C18:0) + ATP + Octadecanoate (n-C18:0) → AMP + Phosphatidylethanolamine (dioctadecanoyl, n-C18:0) + Diphosphate in the cytosol. 2-acyl-glycerophospho-ethanolamine acyltransferase (n-C18:0) (EC 2.3.1.40), encoded by WP_084002169.1 or WP_084002245.1.
- 2-Acyl-sn-glycero-3-phosphoglycerol (n-C18:0) + ATP + Octadecanoate (n-C18:0) → AMP + Phosphatidylglycerol (dioctadecanoyl, n-C18:0) + Diphosphate in the cytosol. 2-acyl-glycerophospho-glycerol acyltransferase (n-C18:0), encoded by WP_084002169.1 or WP_084002245.1.
- 2-Acyl-sn-glycero-3-phosphoglycerol (n-C12:0) + H2O → Dodecanoate (n-C12:0) + Glycerophosphoglycerol + H+ in the cytosol. Lysophospholipase L2 (2-acylglycerophosphoglycerol, n-C12:0), no gene assigned.
- Glycerophosphoglycerol + H2O → Glycerol + Glycerol 3-phosphate + H+ in the cytosol. Glycerophosphodiester phosphodiesterase (Glycerophosphoglycerol) (EC 3.1.4.46), no gene assigned.
- 2-Acyl-sn-glycero-3-phosphoglycerol (n-C14:0) + H2O → Glycerophosphoglycerol + H+ + Tetradecanoate (n-C14:0) in the cytosol. Lysophospholipase L2 (2-acylglycerophosphoglycerol, n-C14:0), no gene assigned.
- 2-Acyl-sn-glycero-3-phosphoglycerol (n-C14:1) + H2O → Glycerophosphoglycerol + H+ + Tetradecenoate (n-C14:1) in the cytosol. Lysophospholipase L2 (2-acylglycerophosphoglycerol, n-C14:1), no gene assigned.
- 2-Acyl-sn-glycero-3-phosphoethanolamine (n-C14:1) + ATP + Tetradecenoate (n-C14:1) → AMP + Phosphatidylethanolamine (ditetradec-7-enoyl, n-C14:1) + Diphosphate in the cytosol. 2-acyl-glycerophospho-ethanolamine acyltransferase (n-C14:1), encoded by WP_084002169.1 or WP_084002245.1.
- 2-Acyl-sn-glycero-3-phosphoglycerol (n-C14:1) + ATP + Tetradecenoate (n-C14:1) → AMP + Phosphatidylglycerol (ditetradec-7-enoyl, n-C14:1) + Diphosphate in the cytosol. 2-acyl-glycerophospho-glycerol acyltransferase (n-C14:1), encoded by WP_084002169.1 or WP_084002245.1.
- 2-Acyl-sn-glycero-3-phosphoglycerol (n-C16:0) + H2O → Glycerophosphoglycerol + H+ + Hexadecanoate (n-C16:0) in the cytosol. Lysophospholipase L2 (2-acylglycerophosphoglycerol, n-C16:0), no gene assigned.
- 2-Acyl-sn-glycero-3-phosphoglycerol (n-C16:1) + H2O → Glycerophosphoglycerol + H+ + Hexadecenoate (n-C16:1) in the cytosol. Lysophospholipase L2 (2-acylglycerophosphoglycerol, n-C16:1), no gene assigned.
- 2-Acyl-sn-glycero-3-phosphoethanolamine (n-C16:1) + ATP + Hexadecenoate (n-C16:1) → AMP + Phosphatidylethanolamine (dihexadec-9enoyl, n-C16:1) + Diphosphate in the cytosol. 2-acyl-glycerophospho-ethanolamine acyltransferase (n-C16:1), encoded by WP_084002169.1 or WP_084002245.1.
- 2-Acyl-sn-glycero-3-phosphoglycerol (n-C16:1) + ATP + Hexadecenoate (n-C16:1) → AMP + Phosphatidylglycerol (dihexadec-9-enoyl, n-C16:1) + Diphosphate in the cytosol. 2-acyl-glycerophospho-glycerol acyltransferase (n-C16:1), encoded by WP_084002169.1 or WP_084002245.1.
- 2-Acyl-sn-glycero-3-phosphoglycerol (n-C18:0) + H2O → Glycerophosphoglycerol + H+ + Octadecanoate (n-C18:0) in the cytosol. Lysophospholipase L2 (2-acylglycerophosphoglycerol, n-C18:0), no gene assigned.
- 2-Acyl-sn-glycero-3-phosphoglycerol (n-C18:1) + H2O → Glycerophosphoglycerol + H+ + Octadecenoate (n-C18:1) in the cytosol. Lysophospholipase L2 (2-acylglycerophosphoglycerol, n-C18:1), no gene assigned.
- 2-Acyl-sn-glycero-3-phosphoethanolamine (n-C18:1) + ATP + Octadecenoate (n-C18:1) → AMP + Phosphatidylethanolamine (dioctadec-11-enoyl, n-C18:1) + Diphosphate in the cytosol. 2-acyl-glycerophospho-ethanolamine acyltransferase (n-C18:1), encoded by WP_084002169.1 or WP_084002245.1.
- 2-Acyl-sn-glycero-3-phosphoglycerol (n-C18:1) + ATP + Octadecenoate (n-C18:1) → AMP + Phosphatidylglycerol (dioctadec-11-enoyl, n-C18:1) + Diphosphate in the cytosol. 2-acyl-glycerophospho-glycerol acyltransferase (n-C18:1), encoded by WP_084002169.1 or WP_084002245.1.
- H2O + 1,2-dihexadec-9-enoyl-sn-glycerol 3-phosphate → 1,2-Diacyl-sn-glycerol (dihexadec-9-enoyl, n-C16:1) + Phosphate in the periplasm. Phosphatidate phosphatase (periplasmic, n-C16:1), no gene assigned.
- H2O + Phosphatidylglycerophosphate (didodecanoyl, n-C12:0) → Phosphatidylglycerol (didodecanoyl, n-C12:0) + Phosphate in the periplasm. Phosphatidylglycerol phosphate phosphatase (periplasm, n-C14:0) (EC 3.1.3.27), encoded by BED41_RS04690 [WP_084002255_1].
- 2 Phosphatidylglycerol (didodecanoyl, n-C12:0) ⇌ Cardiolipin (tetradodecanoyl, n-C12:0) + Glycerol in the periplasm. Cardiolipin synthase (periplasmic, n-C12:0), no gene assigned.
- Cardiolipin (tetradodecanoyl, n-C12:0) + H2O → H+ + 1,2-didodecanoyl-sn-glycerol 3-phosphate + Phosphatidylglycerol (didodecanoyl, n-C12:0) in the periplasm. Cardiolipin hydrolase (periplasm, n-C12:0), no gene assigned.
- H2O + 1,2-didodecanoyl-sn-glycerol 3-phosphate → 1,2-Diacyl-sn-glycerol (didodecanoyl, n-C12:0) + Phosphate in the periplasm. Phosphatidate phosphatase (periplasmic, n-C12:0), no gene assigned.
- H2O + Phosphatidylglycerol (didodecanoyl, n-C12:0) → 2-Acyl-sn-glycero-3-phosphoglycerol (n-C12:0) + Dodecanoate (n-C12:0) + H+ in the periplasm. Phospholipase A1 (phosphatidylglycerol, n-C12:0) (periplasm), no gene assigned.
- H2O + Phosphatidylglycerophosphate (ditetradecanoyl, n-C14:0) → Phosphatidylglycerol (ditetradecanoyl, n-C14:0) + Phosphate in the periplasm. Phosphatidylglycerol phosphate phosphatase (periplasm, n-C14:0), encoded by BED41_RS04690 [WP_084002255_1].
- H2O + Phosphatidylglycerol (ditetradecanoyl, n-C14:0) → 2-Acyl-sn-glycero-3-phosphoglycerol (n-C14:0) + H+ + Tetradecanoate (n-C14:0) in the periplasm. Phospholipase A1 (phosphatidylglycerol, n-C14:0) (periplasm), no gene assigned.
- H2O + Phosphatidylglycerophosphate (ditetradec-7-enoyl, n-C14:1) → Phosphatidylglycerol (ditetradec-7-enoyl, n-C14:1) + Phosphate in the periplasm. Phosphatidylglycerol phosphate phosphatase (periplasm, n-C14:1), encoded by BED41_RS04690 [WP_084002255_1].
- H2O + Phosphatidylglycerol (ditetradec-7-enoyl, n-C14:1) → 2-Acyl-sn-glycero-3-phosphoglycerol (n-C14:1) + H+ + Tetradecenoate (n-C14:1) in the periplasm. Phospholipase A1 (phosphatidylglycerol, n-C14:1) (periplasm), no gene assigned.
- H2O + Phosphatidylglycerophosphate (dihexadecanoyl, n-C16:0) → Phosphatidylglycerol (dihexadecanoyl, n-C16:0) + Phosphate in the periplasm. Phosphatidylglycerol phosphate phosphatase (periplasm, n-C16:0) (EC 3.1.3.27), encoded by BED41_RS04690 [WP_084002255_1].
- H2O + Phosphatidylglycerol (dihexadecanoyl, n-C16:0) → 2-Acyl-sn-glycero-3-phosphoglycerol (n-C16:0) + H+ + Hexadecanoate (n-C16:0) in the periplasm. Phospholipase A1 (phosphatidylglycerol, n-C16:0) (periplasm), no gene assigned.
- H2O + Phosphatidylglycerophosphate (dihexadec-9-enoyl, n-C16:1) → Phosphatidylglycerol (dihexadec-9-enoyl, n-C16:1) + Phosphate in the periplasm. Phosphatidylglycerol phosphate phosphatase (periplasm, n-C16:1) (EC 3.1.3.27), encoded by BED41_RS04690 [WP_084002255_1].
- H2O + Phosphatidylglycerol (dihexadec-9-enoyl, n-C16:1) → 2-Acyl-sn-glycero-3-phosphoglycerol (n-C16:1) + H+ + Hexadecenoate (n-C16:1) in the periplasm. Phospholipase A1 (phosphatidylglycerol, n-C16:1) (periplasm), no gene assigned.
- H2O + Phosphatidylglycerophosphate (dioctadecanoyl, n-C18:0) → Phosphatidylglycerol (dioctadecanoyl, n-C18:0) + Phosphate in the periplasm. Phosphatidylglycerol phosphate phosphatase (periplasm, n-C18:0) (EC 3.1.3.27), encoded by BED41_RS04690 [WP_084002255_1].
- H2O + Phosphatidylglycerol (dioctadecanoyl, n-C18:0) → 2-Acyl-sn-glycero-3-phosphoglycerol (n-C18:0) + H+ + Octadecanoate (n-C18:0) in the periplasm. Phospholipase A1 (phosphatidylglycerol, n-C18:0) (periplasm), no gene assigned.
- H2O + Phosphatidylglycerophosphate (dioctadec-11-enoyl, n-C18:1) → Phosphatidylglycerol (dioctadec-11-enoyl, n-C18:1) + Phosphate in the periplasm. Phosphatidylglycerol phosphate phosphatase (periplasm, n-C18:1) (EC 3.1.3.27), encoded by BED41_RS04690 [WP_084002255_1].
- H2O + Phosphatidylglycerol (dioctadec-11-enoyl, n-C18:1) → 2-Acyl-sn-glycero-3-phosphoglycerol (n-C18:1) + H+ + Octadecenoate (n-C18:1) in the periplasm. Phospholipase A1 (phosphatidylglycerol, n-C18:1) (periplasm), no gene assigned.
- H2O + Phosphatidylethanolamine (didodecanoyl, n-C12:0) → 2-Acyl-sn-glycero-3-phosphoethanolamine (n-C12:0) + Dodecanoate (n-C12:0) + H+ in the periplasm. Phospholipase A1 (phosphatidylethanolamine, n-C12:0) (periplasm), no gene assigned.
- H2O + Phosphatidylethanolamine (ditetradecanoyl, n-C14:0) → 2-Acyl-sn-glycero-3-phosphoethanolamine (n-C14:0) + H+ + Tetradecanoate (n-C14:0) in the periplasm. Phospholipase A1 (phosphatidylethanolamine, n-C14:0) (periplasm), no gene assigned.
- H2O + Phosphatidylethanolamine (ditetradec-7-enoyl, n-C14:1) → 2-Acyl-sn-glycero-3-phosphoethanolamine (n-C14:1) + H+ + Tetradecenoate (n-C14:1) in the periplasm. Phospholipase A1 (phosphatidylethanolamine, n-C14:1) (periplasm), no gene assigned.
- H2O + Phosphatidylethanolamine (dihexadecanoyl, n-C16:0) → 2-Acyl-sn-glycero-3-phosphoethanolamine (n-C16:0) + H+ + Hexadecanoate (n-C16:0) in the periplasm. Phospholipase A1 (phosphatidylethanolamine, n-C16:0) (periplasm) (EC 3.1.1.32), no gene assigned.
- H2O + Phosphatidylethanolamine (dihexadec-9enoyl, n-C16:1) → 2-Acyl-sn-glycero-3-phosphoethanolamine (n-C16:1) + H+ + Hexadecenoate (n-C16:1) in the periplasm. Phospholipase A1 (phosphatidylethanolamine, n-C16:1) (periplasm), no gene assigned.
- H2O + Phosphatidylethanolamine (dioctadecanoyl, n-C18:0) → 2-Acyl-sn-glycero-3-phosphoethanolamine (n-C18:0) + H+ + Octadecanoate (n-C18:0) in the periplasm. Phospholipase A1 (phosphatidylethanolamine, n-C18:0) (periplasm) (EC 3.1.1.32), no gene assigned.
- H2O + Phosphatidylethanolamine (dioctadec-11-enoyl, n-C18:1) → 2-Acyl-sn-glycero-3-phosphoethanolamine (n-C18:1) + H+ + Octadecenoate (n-C18:1) in the periplasm. Phospholipase A1 (phosphatidylethanolamine, n-C18:1) (periplasm), no gene assigned.

Genes: WP_084002169.1, WP_084002245.1, plsX, BED41_RS01740, BED41_RS11615, plsY, BED41_RS08190, BED41_RS06335, WP_084002339.1, WP_066743835.1, WP_066745676.1, BED41_RS04690, pgsA, BED41_RS05310, pssA

Subsystem: Glycerophospholipid metabolism